Leukotriene metabolism in Loxodonta africana (part 2 of 2)
Subsystem of 9785 (GEMsforTrophicLevels), a genome-scale metabolic model of Loxodonta africana. It holds 170 reactions and 187 genes.

83. HMR_1155, EC 1.14.14.1
   6,7-dihydro-5-oxo-LTB4 + H+ + NADPH <-> 6,7-dihydro-LTB4 + NADP+  (endoplasmic reticulum)
   Genes: LOC100672903 or LOC100669426 or LOC100674617 or ENSLAFG00000011542 or LOC100670142 or ENSLAFG00000013189 or LOC100665901 or LOC100658393 or ENSLAFG00000022626 or ENSLAFG00000025597 or ENSLAFG00000025967 or LOC100666189 or ENSLAFG00000026641 or ENSLAFG00000027100 or ENSLAFG00000028408 or ENSLAFG00000028823 or LOC100677295 or ENSLAFG00000030083 or ENSLAFG00000030541 or ENSLAFG00000030928
   Evidence: PMID 9694844

84. HMR_1159, EC 6.2.1.3
   5-oxo-12(R)-hydroxy-eicosa-(8E,10E,14Z)-trienoyl-CoA + AMP + PPi <-> 6,7-dihydro-5-oxo-LTB4 + ATP + CoA  (endoplasmic reticulum)
   Genes: ACSL3 or ACSBG1 or SLC27A2 or ACSBG2 or LOC100675480 or ACSL5 or ACSL4
   Evidence: PMID 9784915

85. HMR_1152
   5-oxo-6-trans-LTB4 + H+ + NADPH <-> 6,7-dihydro-5-oxo-LTB4 + NADP+  (peroxisome)
   Genes: LOC100672903 or LOC100669426 or LOC100674617 or ENSLAFG00000011542 or LOC100670142 or ENSLAFG00000013189 or LOC100665901 or LOC100658393 or ENSLAFG00000022626 or ENSLAFG00000025597 or ENSLAFG00000025967 or LOC100666189 or ENSLAFG00000026641 or ENSLAFG00000027100 or ENSLAFG00000028408 or ENSLAFG00000028823 or LOC100677295 or ENSLAFG00000030083 or ENSLAFG00000030541 or ENSLAFG00000030928

86. HMR_1156, EC 1.14.14.1
   6,7-dihydro-5-oxo-LTB4 + H+ + NADPH <-> 6,7-dihydro-LTB4 + NADP+  (peroxisome)
   Genes: LOC100672903 or LOC100669426 or LOC100674617 or ENSLAFG00000011542 or LOC100670142 or ENSLAFG00000013189 or LOC100665901 or LOC100658393 or ENSLAFG00000022626 or ENSLAFG00000025597 or ENSLAFG00000025967 or LOC100666189 or ENSLAFG00000026641 or ENSLAFG00000027100 or ENSLAFG00000028408 or ENSLAFG00000028823 or LOC100677295 or ENSLAFG00000030083 or ENSLAFG00000030541 or ENSLAFG00000030928
   Evidence: PMID 9694844

87. HMR_1160, EC 6.2.1.3
   5-oxo-12(R)-hydroxy-eicosa-(8E,10E,14Z)-trienoyl-CoA + AMP + PPi <-> 6,7-dihydro-5-oxo-LTB4 + ATP + CoA  (peroxisome)
   Genes: ACSL3 or ACSBG1 or SLC27A2 or ACSBG2 or LOC100675480 or ACSL5 or ACSL4
   Evidence: PMID 9784915

88. HMR_1161, EC 1.3.3.6
   5-oxo-12(R)-hydroxy-eicosa-(8E,10E,14Z)-trienoyl-CoA + O2 -> 5-oxo-12(R)-hydroxy-eicosa-(2E,8E,10E,14Z)-tetraenoyl-CoA + H2O2  (mitochondria)
   Genes: ACOX1 or ACOX3
   Evidence: PMID 7649996

89. HMR_1163, EC 4.2.1.17
   5-oxo-12(R)-hydroxy-eicosa-(2E,8E,10E,14Z)-tetraenoyl-CoA + H2O -> 3(S),12(R)-dihydroxy-5-oxo-eicosa-(8E,10E,14Z)-trienoyl-CoA  (mitochondria)
   Genes: HADHA and EHHADH and ECHS1
   Evidence: PMID 7649996

90. HMR_1165, EC 1.1.1.35, 1.1.1.211
   3(S),12(R)-dihydroxy-5-oxo-eicosa-(8E,10E,14Z)-trienoyl-CoA + NAD+ -> 3,5-dioxo-12(R)-hydroxy-eicosa-(8E,10E,14Z)-trienoyl-CoA + H+ + NADH  (mitochondria)
   Genes: HSD17B10 and HADHA and HADH
   Evidence: PMID 7649996

91. HMR_1167, EC 2.3.1.16, 1.1.1.211
   3,5-dioxo-12(R)-hydroxy-eicosa-(8E,10E,14Z)-trienoyl-CoA + CoA -> 3-oxo-10(R)-hydroxy-octadeca-(6E,8E,12Z)-trienoyl-CoA + acetyl-CoA  (mitochondria)
   Genes: HADHA and HADHB and ACAA2
   Evidence: PMID 7649996

92. HMR_1170, EC 3.1.2.2
   3-oxo-10(R)-hydroxy-octadeca-(6E,8E,12Z)-trienoyl-CoA + H2O -> 3-oxo-10(R)-hydroxy-octadeca-(6E,8E,12Z)-trienoate + CoA + H+  (mitochondria)
   Genes: ACOT7 or BAAT or LOC100670605 or ACOT4 or ACOT6
   Evidence: PMID 11673457

93. HMR_1162, EC 1.3.3.6
   5-oxo-12(R)-hydroxy-eicosa-(8E,10E,14Z)-trienoyl-CoA + O2 -> 5-oxo-12(R)-hydroxy-eicosa-(2E,8E,10E,14Z)-tetraenoyl-CoA + H2O2  (peroxisome)
   Genes: ACOX1 or ACOX3
   Evidence: PMID 7649996

94. HMR_1164, EC 4.2.1.17
   5-oxo-12(R)-hydroxy-eicosa-(2E,8E,10E,14Z)-tetraenoyl-CoA + H2O -> 3(S),12(R)-dihydroxy-5-oxo-eicosa-(8E,10E,14Z)-trienoyl-CoA  (peroxisome)
   Genes: ECI2 and ECI1 and HADHA and EHHADH
   Evidence: PMID 7649996

95. HMR_1166, EC 1.1.1.35, 1.1.1.211
   3(S),12(R)-dihydroxy-5-oxo-eicosa-(8E,10E,14Z)-trienoyl-CoA + NAD+ -> 3,5-dioxo-12(R)-hydroxy-eicosa-(8E,10E,14Z)-trienoyl-CoA + H+ + NADH  (peroxisome)
   Genes: ACAA1 and EHHADH and HSD17B4
   Evidence: PMID 7649996

96. HMR_1168, EC 2.3.1.16
   3,5-dioxo-12(R)-hydroxy-eicosa-(8E,10E,14Z)-trienoyl-CoA + CoA -> 3-oxo-10(R)-hydroxy-octadeca-(6E,8E,12Z)-trienoyl-CoA + acetyl-CoA  (peroxisome)
   Genes: ACAA1 and MYO5B
   Evidence: PMID 7649996

97. HMR_1171, EC 3.1.2.2
   3-oxo-10(R)-hydroxy-octadeca-(6E,8E,12Z)-trienoyl-CoA + H2O -> 3-oxo-10(R)-hydroxy-octadeca-(6E,8E,12Z)-trienoate + CoA + H+  (peroxisome)
   Genes: ACOT7 or BAAT or LOC100670605 or ACOT4 or ACOT6
   Evidence: PMID 11673457

98. HMR_1186
   5-oxo-(6E)-12-epi-LTB4 <-> 5-oxo-12-HETE  (cytosol)
   Evidence: PMID 1326548, 7929234

99. HMR_1190, EC 1.1.1.184
   5-oxo-(6E)-12-epi-LTB4 + H+ + NADPH <-> 6-trans-12-epi-LTB4 + NADP+  (cytosol)
   Genes: ENSLAFG00000015767 or CBR3 or ENSLAFG00000028208 or ENSLAFG00000030604
   Evidence: PMID 9694844

100. HMR_1191, EC 1.1.1.184
   5-oxo-(6E)-12-epi-LTB4 + H+ + NADPH <-> 6-trans-12-epi-LTB4 + NADP+  (mitochondria)
   Genes: ENSLAFG00000015767 or CBR3 or ENSLAFG00000028208 or ENSLAFG00000030604
   Evidence: PMID 9694844

101. HMR_1192, EC 1.1.1.184
   5-oxo-(6E)-12-epi-LTB4 + H+ + NADPH <-> 6-trans-12-epi-LTB4 + NADP+  (peroxisome)
   Genes: ENSLAFG00000015767 or CBR3 or ENSLAFG00000028208 or ENSLAFG00000030604
   Evidence: PMID 9694844

102. HMR_1193, EC 1.14.14.1
   5-oxo-(6E)-12-epi-LTB4 + H+ + NADPH <-> 6,7-dihydro-5-oxo-12-epi-LTB4 + NADP+  (cytosol)
   Genes: LOC100672903 or LOC100669426 or LOC100674617 or ENSLAFG00000011542 or LOC100670142 or ENSLAFG00000013189 or LOC100665901 or LOC100658393 or ENSLAFG00000022626 or ENSLAFG00000025597 or ENSLAFG00000025967 or LOC100666189 or ENSLAFG00000026641 or ENSLAFG00000027100 or ENSLAFG00000028408 or ENSLAFG00000028823 or LOC100677295 or ENSLAFG00000030083 or ENSLAFG00000030541 or ENSLAFG00000030928
   Evidence: PMID 9694844

103. HMR_1197
   6,7-dihydro-12-epi-LTB4 + NADP+ <-> 6,7-dihydro-5-oxo-12-epi-LTB4 + H+ + NADPH  (cytosol)

104. HMR_1200, EC 6.2.1.3
   5-oxo-12(S)-hydroxy-eicosa-(8E,10E,14Z)-trienoyl-CoA + AMP + PPi <-> 6,7-dihydro-5-oxo-12-epi-LTB4 + ATP + CoA  (cytosol)
   Genes: ACSL3 or ACSBG1 or SLC27A2 or ACSBG2 or LOC100675480 or ACSL5 or ACSL4
   Evidence: PMID 9784915

105. HMR_1194, EC 1.14.14.1
   5-oxo-(6E)-12-epi-LTB4 + H+ + NADPH <-> 6,7-dihydro-5-oxo-12-epi-LTB4 + NADP+  (mitochondria)
   Genes: LOC100672903 or LOC100669426 or LOC100674617 or ENSLAFG00000011542 or LOC100670142 or ENSLAFG00000013189 or LOC100665901 or LOC100658393 or ENSLAFG00000022626 or ENSLAFG00000025597 or ENSLAFG00000025967 or LOC100666189 or ENSLAFG00000026641 or ENSLAFG00000027100 or ENSLAFG00000028408 or ENSLAFG00000028823 or LOC100677295 or ENSLAFG00000030083 or ENSLAFG00000030541 or ENSLAFG00000030928
   Evidence: PMID 9694844

106. HMR_1198
   6,7-dihydro-12-epi-LTB4 + NADP+ <-> 6,7-dihydro-5-oxo-12-epi-LTB4 + H+ + NADPH  (mitochondria)

107. HMR_1201, EC 6.2.1.3
   5-oxo-12(S)-hydroxy-eicosa-(8E,10E,14Z)-trienoyl-CoA + AMP + PPi <-> 6,7-dihydro-5-oxo-12-epi-LTB4 + ATP + CoA  (mitochondria)
   Genes: ACSL3 or ACSBG1 or SLC27A2 or ACSBG2 or LOC100675480 or ACSL5 or ACSL4
   Evidence: PMID 9784915

108. HMR_1195, EC 1.14.14.1
   5-oxo-(6E)-12-epi-LTB4 + H+ + NADPH <-> 6,7-dihydro-5-oxo-12-epi-LTB4 + NADP+  (endoplasmic reticulum)
   Genes: LOC100672903 or LOC100669426 or LOC100674617 or ENSLAFG00000011542 or LOC100670142 or ENSLAFG00000013189 or LOC100665901 or LOC100658393 or ENSLAFG00000022626 or ENSLAFG00000025597 or ENSLAFG00000025967 or LOC100666189 or ENSLAFG00000026641 or ENSLAFG00000027100 or ENSLAFG00000028408 or ENSLAFG00000028823 or LOC100677295 or ENSLAFG00000030083 or ENSLAFG00000030541 or ENSLAFG00000030928
   Evidence: PMID 9694844

109. HMR_1202, EC 6.2.1.3
   5-oxo-12(S)-hydroxy-eicosa-(8E,10E,14Z)-trienoyl-CoA + AMP + PPi <-> 6,7-dihydro-5-oxo-12-epi-LTB4 + ATP + CoA  (endoplasmic reticulum)
   Genes: ACSL3 or ACSBG1 or SLC27A2 or ACSBG2 or LOC100675480 or ACSL5 or ACSL4
   Evidence: PMID 9784915

110. HMR_1196, EC 1.14.14.1
   5-oxo-(6E)-12-epi-LTB4 + H+ + NADPH <-> 6,7-dihydro-5-oxo-12-epi-LTB4 + NADP+  (peroxisome)
   Genes: LOC100672903 or LOC100669426 or LOC100674617 or ENSLAFG00000011542 or LOC100670142 or ENSLAFG00000013189 or LOC100665901 or LOC100658393 or ENSLAFG00000022626 or ENSLAFG00000025597 or ENSLAFG00000025967 or LOC100666189 or ENSLAFG00000026641 or ENSLAFG00000027100 or ENSLAFG00000028408 or ENSLAFG00000028823 or LOC100677295 or ENSLAFG00000030083 or ENSLAFG00000030541 or ENSLAFG00000030928
   Evidence: PMID 9694844

111. HMR_1199
   6,7-dihydro-12-epi-LTB4 + NADP+ <-> 6,7-dihydro-5-oxo-12-epi-LTB4 + H+ + NADPH  (peroxisome)

112. HMR_1203, EC 6.2.1.3
   5-oxo-12(S)-hydroxy-eicosa-(8E,10E,14Z)-trienoyl-CoA + AMP + PPi <-> 6,7-dihydro-5-oxo-12-epi-LTB4 + ATP + CoA  (peroxisome)
   Genes: ACSL3 or ACSBG1 or SLC27A2 or ACSBG2 or LOC100675480 or ACSL5 or ACSL4
   Evidence: PMID 9784915

113. HMR_1204, EC 1.3.3.6
   5-oxo-12(S)-hydroxy-eicosa-(8E,10E,14Z)-trienoyl-CoA + O2 -> 5-oxo-12(S)-hydroxy-eicosa-(2E,8E,10E,14Z)-tetraenoyl-CoA + H2O2  (mitochondria)
   Genes: ACOX1 or ACOX3
   Evidence: PMID 7649996

114. HMR_1206, EC 4.2.1.17
   5-oxo-12(S)-hydroxy-eicosa-(2E,8E,10E,14Z)-tetraenoyl-CoA + H2O -> 3(S),12(S)-dihydroxy-5-oxo-eicosa-(8E,10E,14Z)-trienoyl-CoA  (mitochondria)
   Genes: HADHA and EHHADH and ECHS1
   Evidence: PMID 7649996

115. HMR_1208, EC 1.1.1.35, 1.1.1.211
   3(S),12(S)-dihydroxy-5-oxo-eicosa-(8E,10E,14Z)-trienoyl-CoA + NAD+ -> 3,5-dioxo-12(S)-hydroxy-eicosa-(8E,10E,14Z)-trienoyl-CoA + H+ + NADH  (mitochondria)
   Genes: HSD17B10 and HADHA and HADH
   Evidence: PMID 7649996

116. HMR_1210, EC 2.3.1.16, 1.1.1.211
   3,5-dioxo-12(S)-hydroxy-eicosa-(8E,10E,14Z)-trienoyl-CoA + CoA -> 3-oxo-10(S)-hydroxy-octadeca-(6E,8E,12Z)-trienoyl-CoA + acetyl-CoA  (mitochondria)
   Genes: HADHA and HADHB and ACAA2
   Evidence: PMID 7649996

117. HMR_1212, EC 3.1.2.2
   3-oxo-10(S)-hydroxy-octadeca-(6E,8E,12Z)-trienoyl-CoA + H2O -> 3-oxo-10(S)-hydroxy-octadeca-(6E,8E,12Z)-trienoate + CoA + H+  (mitochondria)
   Genes: ACOT7 or BAAT or LOC100670605 or ACOT4 or ACOT6
   Evidence: PMID 11673457

118. HMR_1205, EC 1.3.3.6
   5-oxo-12(S)-hydroxy-eicosa-(8E,10E,14Z)-trienoyl-CoA + O2 -> 5-oxo-12(S)-hydroxy-eicosa-(2E,8E,10E,14Z)-tetraenoyl-CoA + H2O2  (peroxisome)
   Genes: ACOX1 or ACOX3
   Evidence: PMID 7649996

119. HMR_1207, EC 4.2.1.17
   5-oxo-12(S)-hydroxy-eicosa-(2E,8E,10E,14Z)-tetraenoyl-CoA + H2O -> 3(S),12(S)-dihydroxy-5-oxo-eicosa-(8E,10E,14Z)-trienoyl-CoA  (peroxisome)
   Genes: ECI2 and ECI1 and HADHA and EHHADH
   Evidence: PMID 7649996

120. HMR_1209, EC 1.1.1.35, 1.1.1.211
   3(S),12(S)-dihydroxy-5-oxo-eicosa-(8E,10E,14Z)-trienoyl-CoA + NAD+ -> 3,5-dioxo-12(S)-hydroxy-eicosa-(8E,10E,14Z)-trienoyl-CoA + H+ + NADH  (peroxisome)
   Genes: ACAA1 and EHHADH and HSD17B4
   Evidence: PMID 7649996

121. HMR_1211, EC 2.3.1.16
   3,5-dioxo-12(S)-hydroxy-eicosa-(8E,10E,14Z)-trienoyl-CoA + CoA -> 3-oxo-10(S)-hydroxy-octadeca-(6E,8E,12Z)-trienoyl-CoA + acetyl-CoA  (peroxisome)
   Genes: ACAA1 and MYO5B
   Evidence: PMID 7649996

122. HMR_1213, EC 3.1.2.2
   3-oxo-10(S)-hydroxy-octadeca-(6E,8E,12Z)-trienoyl-CoA + H2O -> 3-oxo-10(S)-hydroxy-octadeca-(6E,8E,12Z)-trienoate + CoA + H+  (peroxisome)
   Genes: ACOT7 or BAAT or LOC100670605 or ACOT4 or ACOT6
   Evidence: PMID 11673457

123. HMR_1245, EC 1.1.1.184
   20-COOH-10,11-dihydro-LTB4 + NADP+ -> 20-COOH-LTB4 + H+ + NADPH  (mitochondria)
   Genes: ENSLAFG00000015767 or CBR3 or ENSLAFG00000028208 or ENSLAFG00000030604
   Evidence: PMID 9862787, 8847485

124. HMR_1247
   20-COOH-LTB4 + CoA + FAD + H2O + NAD+ -> 18-COOH-LTB4 + acetyl-CoA + FADH2 + H+ + NADH  (mitochondria)

125. HMR_1249, EC 6.2.1.3
   20-COOH-LTB4 + ATP + CoA <-> 20-CoA-20-oxo-LTB4 + AMP + PPi  (mitochondria)
   Genes: ACSL3 or ACSBG1 or SLC27A2 or ACSBG2 or LOC100675480 or ACSL5 or ACSL4
   Evidence: PMID 9784915

126. HMR_1253, EC 1.3.3.6
   20-CoA-20-oxo-LTB4 + O2 -> (18E)-20-oxo-20-CoA-LTB4 + H2O2  (mitochondria)
   Genes: ACOX1 or ACOX3
   Evidence: PMID 12054595

127. HMR_1255, EC 4.2.1.17
   (18E)-20-oxo-20-CoA-LTB4 + H2O -> 20-CoA-20-oxo-18r-hydroxy-LTB4  (mitochondria)
   Genes: HADHA and EHHADH and ECHS1
   Evidence: PMID 12054595

128. HMR_1257, EC 1.1.1.35, 1.1.1.211
   20-CoA-20-oxo-18r-hydroxy-LTB4 + NAD+ -> 18,20-dioxo-20-CoA-LTB4 + H+ + NADH  (mitochondria)
   Genes: HSD17B10 and HADHA and HADH
   Evidence: PMID 12054595

129. HMR_1259, EC 2.3.1.16, 1.1.1.211
   18,20-dioxo-20-CoA-LTB4 + CoA -> 18-CoA-18-oxo-dinor-LTB4 + acetyl-CoA  (mitochondria)
   Genes: HADHA and HADHB and ACAA2
   Evidence: PMID 12054595

130. HMR_1261, EC 3.1.2.2
   18-CoA-18-oxo-dinor-LTB4 + H2O -> CoA + H+ + omega-carboxy-trinor-LTB4  (mitochondria)
   Genes: ACOT7 or BAAT or LOC100670605 or ACOT4 or ACOT6
   Evidence: PMID 11673457

131. HMR_1246, EC 1.1.1.184
   20-COOH-10,11-dihydro-LTB4 + NADP+ -> 20-COOH-LTB4 + H+ + NADPH  (peroxisome)
   Genes: ENSLAFG00000015767 or CBR3 or ENSLAFG00000028208 or ENSLAFG00000030604
   Evidence: PMID 9862787, 8847485

132. HMR_1251, EC 6.2.1.3
   20-COOH-LTB4 + ATP + CoA <-> 20-CoA-20-oxo-LTB4 + AMP + PPi  (peroxisome)
   Genes: ACSL3 or ACSBG1 or SLC27A2 or ACSBG2 or LOC100675480 or ACSL5 or ACSL4
   Evidence: PMID 9784915

133. HMR_1254, EC 1.3.3.6
   20-CoA-20-oxo-LTB4 + O2 -> (18E)-20-oxo-20-CoA-LTB4 + H2O2  (peroxisome)
   Genes: ACOX1 or ACOX3
   Evidence: PMID 12054595

134. HMR_1256, EC 4.2.1.17
   (18E)-20-oxo-20-CoA-LTB4 + H2O -> 20-CoA-20-oxo-18r-hydroxy-LTB4  (peroxisome)
   Genes: ECI2 and ECI1 and HADHA and EHHADH
   Evidence: PMID 12054595

135. HMR_1258, EC 1.1.1.35, 1.1.1.211
   20-CoA-20-oxo-18r-hydroxy-LTB4 + NAD+ -> 18,20-dioxo-20-CoA-LTB4 + H+ + NADH  (peroxisome)
   Genes: ACAA1 and EHHADH and HSD17B4
   Evidence: PMID 12054595

136. HMR_1260, EC 2.3.1.16
   18,20-dioxo-20-CoA-LTB4 + CoA -> 18-CoA-18-oxo-dinor-LTB4 + acetyl-CoA  (peroxisome)
   Genes: ACAA1 and MYO5B
   Evidence: PMID 12054595

137. HMR_1262, EC 3.1.2.2
   18-CoA-18-oxo-dinor-LTB4 + H2O -> CoA + H+ + omega-carboxy-trinor-LTB4  (peroxisome)
   Genes: ACOT7 or BAAT or LOC100670605 or ACOT4 or ACOT6
   Evidence: PMID 11673457

138. HMR_1250, EC 6.2.1.3
   20-COOH-LTB4 + ATP + CoA <-> 20-CoA-20-oxo-LTB4 + AMP + PPi  (endoplasmic reticulum)
   Genes: ACSL3 or ACSBG1 or SLC27A2 or ACSBG2 or LOC100675480 or ACSL5 or ACSL4
   Evidence: PMID 9784915

139. HMR_1265, EC 6.2.1.3
   10,11-dihydro-LTB4-CoA + AMP + PPi <-> 10,11-dihydro-LTB4 + ATP + CoA  (endoplasmic reticulum)
   Genes: ACSL3 or ACSBG1 or SLC27A2 or ACSBG2 or LOC100675480 or ACSL5 or ACSL4
   Evidence: PMID 9784915

140. HMR_1235, EC 1.14.13.30
   10,11-dihydro-LTB4 + H+ + NADPH + O2 -> 20-OH-10,11-dihydro-LTB4 + H2O + NADP+  (endoplasmic reticulum)
   Genes: LOC100671951 or ENSLAFG00000026585 or ENSLAFG00000029003 or LOC100659260 or ENSLAFG00000030083 or ENSLAFG00000031874
   Evidence: PMID 9862787, 8244977

141. HMR_1237, EC 1.14.13.30
   20-OH-10,11-dihydro-LTB4 + H+ + NADPH + O2 -> 10,11-dihydro-20-dihydroxy-LTB4 + H2O + NADP+  (endoplasmic reticulum)
   Genes: LOC100671951 or ENSLAFG00000026585 or ENSLAFG00000029003 or LOC100659260 or ENSLAFG00000030083 or ENSLAFG00000031874
   Evidence: PMID 9862787, 8244977

142. HMR_1239, EC 1.14.13.30
   10,11-dihydro-20-dihydroxy-LTB4 + H+ + NADPH + O2 -> 10,11-dihydro-20-trihydroxy-LTB4 + H2O + NADP+  (endoplasmic reticulum)
   Genes: LOC100671951 or ENSLAFG00000026585 or ENSLAFG00000029003 or LOC100659260 or ENSLAFG00000030083 or ENSLAFG00000031874
   Evidence: PMID 9862787, 8244977

143. HMR_1270, EC 1.3.3.6
   10,11-dihydro-LTB4-CoA + O2 -> 5(S),12(R)-dihydroxy-eicosa-2,8-trans-6,14-cis-tetraenoyl-CoA + H2O2  (mitochondria)
   Genes: ACOX1 or ACOX3
   Evidence: PMID 11368003, 9862787

144. HMR_1272, EC 4.2.1.17
   5(S),12(R)-dihydroxy-eicosa-2,8-trans-6,14-cis-tetraenoyl-CoA + H2O -> 3(S),5(S),12(R)-trihydroxy-eicosa-8-trans-6,14-cis-trienoyl-CoA  (mitochondria)
   Genes: HADHA and EHHADH and ECHS1
   Evidence: PMID 11368003, 9862787

145. HMR_1274, EC 1.1.1.35, 1.1.1.211
   3(S),5(S),12(R)-trihydroxy-eicosa-8-trans-6,14-cis-trienoyl-CoA + NAD+ -> 3-oxo-5(S),12(R)-dihydroxy-eicosa-8-trans-6,14-cis-trienoyl-CoA + H+ + NADH  (mitochondria)
   Genes: HSD17B10 and HADHA and HADH
   Evidence: PMID 11368003, 9862787

146. HMR_1276, EC 2.3.1.16, 1.1.1.211
   3-oxo-5(S),12(R)-dihydroxy-eicosa-8-trans-6,14-cis-trienoyl-CoA + CoA -> 3(S),10(R)-OH-octadeca-6-trans-4,12-cis-trienoyl-CoA + acetyl-CoA  (mitochondria)
   Genes: HADHA and HADHB and ACAA2
   Evidence: PMID 9862787, 11368003

147. HMR_1278, EC 3.1.2.2
   3(S),10(R)-OH-octadeca-6-trans-4,12-cis-trienoyl-CoA + H2O -> 3(S),10(R)-OH-octadeca-6-trans-4,12-cis-trienoate + CoA + H+  (mitochondria)
   Genes: ACOT7 or BAAT or LOC100670605 or ACOT4 or ACOT6
   Evidence: PMID 11673457

148. HMR_1271, EC 1.3.3.6
   10,11-dihydro-LTB4-CoA + O2 -> 5(S),12(R)-dihydroxy-eicosa-2,8-trans-6,14-cis-tetraenoyl-CoA + H2O2  (peroxisome)
   Genes: ACOX1 or ACOX3
   Evidence: PMID 11368003, 9862787

149. HMR_1273, EC 4.2.1.17
   5(S),12(R)-dihydroxy-eicosa-2,8-trans-6,14-cis-tetraenoyl-CoA + H2O -> 3(S),5(S),12(R)-trihydroxy-eicosa-8-trans-6,14-cis-trienoyl-CoA  (peroxisome)
   Genes: ECI2 and ECI1 and HADHA and EHHADH
   Evidence: PMID 11368003, 9862787

150. HMR_1275, EC 1.1.1.35, 1.1.1.211
   3(S),5(S),12(R)-trihydroxy-eicosa-8-trans-6,14-cis-trienoyl-CoA + NAD+ -> 3-oxo-5(S),12(R)-dihydroxy-eicosa-8-trans-6,14-cis-trienoyl-CoA + H+ + NADH  (peroxisome)
   Genes: ACAA1 and EHHADH and HSD17B4
   Evidence: PMID 11368003, 9862787

151. HMR_1277, EC 2.3.1.16
   3-oxo-5(S),12(R)-dihydroxy-eicosa-8-trans-6,14-cis-trienoyl-CoA + CoA -> 3(S),10(R)-OH-octadeca-6-trans-4,12-cis-trienoyl-CoA + acetyl-CoA  (peroxisome)
   Genes: ACAA1 and MYO5B
   Evidence: PMID 9862787, 11368003

152. HMR_1279, EC 3.1.2.2
   3(S),10(R)-OH-octadeca-6-trans-4,12-cis-trienoyl-CoA + H2O -> 3(S),10(R)-OH-octadeca-6-trans-4,12-cis-trienoate + CoA + H+  (peroxisome)
   Genes: ACOT7 or BAAT or LOC100670605 or ACOT4 or ACOT6
   Evidence: PMID 11673457

153. HMR_1287, EC 1.14.13.34
   H+ + leukotriene E4 + NADPH + O2 -> 20-hydroxy-LTE4 + H2O + NADP+  (peroxisome)
   Evidence: PMID 12054595

154. HMR_1288, EC 1.1.1.1
   20-hydroxy-LTE4 + NAD+ -> 20-oxo-LTE4 + H+ + NADH  (peroxisome)
   Genes: LOC100670136 or ADHFE1 or LOC100673473 or LOC100658488 or LOC100657356
   Evidence: PMID 12054595

155. HMR_1289, EC 1.2.1.3
   20-oxo-LTE4 + H2O + NAD+ -> 20-COOH-LTE4 + 2 H+ + NADH  (peroxisome)
   Genes: ALDH3A2 or ALDH9A1 or ALDH2 or ALDH7A1 or ALDH1B1
   Evidence: PMID 12054595

156. HMR_1290, EC 6.2.1.3
   20-COOH-LTE4-CoA + AMP + PPi <-> 20-COOH-LTE4 + ATP + CoA  (peroxisome)
   Genes: ACSL3 or ACSBG1 or SLC27A2 or ACSBG2 or LOC100675480 or ACSL5 or ACSL4
   Evidence: PMID 9784915

157. HMR_1291, EC 1.3.3.6
   20-COOH-LTE4-CoA + O2 -> (18E)-20-oxo-20-CoA-LTE4 + H2O2  (peroxisome)
   Genes: ACOX1 or ACOX3
   Evidence: PMID 12054595

158. HMR_1292, EC 4.2.1.17
   (18E)-20-oxo-20-CoA-LTE4 + H2O -> 18(R)-hydroxy-20-oxo-20-CoA-LTE4  (peroxisome)
   Genes: ECI2 and ECI1 and HADHA and EHHADH
   Evidence: PMID 12054595

159. HMR_1293, EC 1.1.1.35, 1.1.1.211
   18(R)-hydroxy-20-oxo-20-CoA-LTE4 + NAD+ -> 20-COOH-18-oxo-LTE4-CoA + H+ + NADH  (peroxisome)
   Genes: ACAA1 and EHHADH and HSD17B4
   Evidence: PMID 12054595

160. HMR_1294, EC 2.3.1.16
   20-COOH-18-oxo-LTE4-CoA + CoA -> acetyl-CoA + omega-COOH-dinor-LTE4-CoA  (peroxisome)
   Genes: ACAA1 and MYO5B
   Evidence: PMID 12054595

161. HMR_1295, EC 3.1.2.2
   18-COOH-LTE4 + CoA + H+ <-> H2O + omega-COOH-dinor-LTE4-CoA  (peroxisome)
   Genes: ACOT7 or BAAT or LOC100670605 or ACOT4 or ACOT6
   Evidence: PMID 11673457

162. HMR_1296, EC 1.3.3.6
   O2 + omega-COOH-dinor-LTE4-CoA -> 18-COOH-(16E)-dinor-LTE5-CoA + H2O2  (peroxisome)
   Genes: ACAA1 or ACOX1 or ACOX2 or ACOX3
   Evidence: PMID 12054595

163. HMR_1297, EC 1.3.1.34
   18-COOH-(15E)-dinor-LTE4-CoA + NADP+ <-> 18-COOH-(16E)-dinor-LTE5-CoA + H+ + NADPH  (peroxisome)
   Genes: DECR1 or DECR2
   Evidence: PMID 12054595

164. HMR_1298, EC 5.3.3.8
   16e-18-oxo-18-CoA-dinor-LTE4 <-> 18-COOH-(15E)-dinor-LTE4-CoA  (peroxisome)
   Genes: ECI2 and ECI1 and HADHA and EHHADH
   Evidence: PMID 12054595

165. HMR_1299, EC 4.2.1.17
   16e-18-oxo-18-CoA-dinor-LTE4 + H2O -> 16(S)-hydroxy-18-oxo-18-CoA-LTE4  (peroxisome)
   Genes: ECI2 and ECI1 and HADHA and EHHADH
   Evidence: PMID 12054595

166. HMR_1300, EC 1.1.1.35, 1.1.1.211
   16(S)-hydroxy-18-oxo-18-CoA-LTE4 + NAD+ -> 16,18-oxo-18-CoA-dinor-LTE4 + H+ + NADH  (peroxisome)
   Genes: ACAA1 and EHHADH and HSD17B4
   Evidence: PMID 12054595

167. HMR_1301, EC 2.3.1.16
   16e-18-oxo-18-CoA-dinor-LTE4 + CoA + H2O -> acetyl-CoA + 5 H+ + omega-COOH-tetranor-LTE3-CoA  (peroxisome)
   Genes: ACAA1 and MYO5B

168. HMR_1302, EC 3.1.2.27, 2.3.1.65
   H+ + H2O + omega-COOH-tetranor-LTE3-CoA -> CoA + omega-COOH-tetranor-LTE3  (peroxisome)
   Genes: ACOT8 or BAAT

169. HMR_1303, EC 1.3.3.6
   3 H+ + O2 + omega-COOH-tetranor-LTE3-CoA -> (13E)-tetranor-16-oxo-16-CoA-LTE4 + H2O2  (peroxisome)
   Genes: ACOX1 or ACOX3

170. HMR_1304, EC 3.1.2.2
   (13E)-tetranor-16-oxo-16-CoA-LTE4 + H2O -> (13E)-tetranor-16-carboxy-LTE4 + CoA + H+  (peroxisome)
   Genes: ACOT7 or BAAT or LOC100670605 or ACOT4 or ACOT6
   Evidence: PMID 11673457